# Novobiocin biosynthesis - Burkholderia aenigmatica
KEGG pathway baen00401
Organism: Burkholderia aenigmatica (Prokaryotes > Bacteria > Betaproteobacteria > Burkholderia)
The steps and any description are KEGG's general ones. This genome's genes are matched to them by orthology.
Class: Metabolism > Biosynthesis of other secondary metabolites

## Reactions
* L-Tyrosine <=> 3-(4-Hydroxyphenyl)pyruvate. L-Tyrosine + 2-Oxoglutarate <=> 3-(4-Hydroxyphenyl)pyruvate + L-Glutamate (R00734, EC 2.6.1.1, 2.6.1.57, 2.6.1.9). Catalysed by aspartate aminotransferase: L3V59_38270, L3V59_39060; histidinol-phosphate aminotransferase: L3V59_40645, hisC (L3V59_01825), hisC (L3V59_16135); aromatic-amino-acid transaminase: L3V59_12375, L3V59_12970, L3V59_20585.
* Prephenate => 3-(4-Hydroxyphenyl)pyruvate. Prephenate + NAD+ <=> 3-(4-Hydroxyphenyl)pyruvate + CO2 + NADH + H+ (R01728, EC 1.3.1.12). Catalysed by prephenate dehydrogenase: L3V59_05185.
